# Tp7g29440 targets

Organism: Thellungiella parvula
Source: PlantRegMap
Method: promoter motif matches that lie in conserved elements or pass the FunTFBS conservation filter

Targets with a functional binding site (FunTFBS) (2):
Tp3g05600, Tp4g29650

Targets with a motif in a conserved element (36):
Tp1g11950, Tp1g13780, Tp1g15250, Tp1g16720, Tp2g02680, Tp2g11300, Tp2g19200, Tp2g26020, Tp2g29040, Tp2g30670, Tp3g05900, Tp3g17360, Tp3g18970, Tp3g20710, Tp4g00860, Tp4g13420, Tp4g13510, Tp4g15690, Tp4g18080, Tp5g01130, Tp5g06370, Tp5g34100, Tp6g01600, Tp6g07530, Tp6g14940,
Tp6g24320, Tp6g29980, Tp6g33730, Tp6g34120, Tp6g37260, Tp6g38490, Tp7g06790, Tp7g22830, Tp7g29650, Tp7g35200, Tp7g35660
